Organism: Cyphomyrmex costatus. Proteins placed by automatic annotation (unreviewed entries).

Sub-pathway: isocitrate from oxaloacetate
Step 1 of 2: citrate synthase (unknown stereospecificity) (EC 2.3.3.16); citrate (Si)-synthase (EC 2.3.3.1). Genes: ALC62_15245 (A0A151I7S3)
  oxaloacetate + acetyl-CoA + H2O = citrate + CoA + H(+) [RHEA:16845]
Step 2 of 2: aconitate hydratase (EC 4.2.1.3). Genes: ALC62_12771 (A0A151IAM2)
  citrate = D-threo-isocitrate [RHEA:10336]

Sub-pathway: succinate from succinyl-CoA (ligase route)
Step 1 of 1: succinate--CoA ligase (ADP-forming) (EC 6.2.1.5); succinate--CoA ligase (GDP-forming) (EC 6.2.1.4). Genes: ALC62_13179 (A0A195C7K0), ALC62_06989 (A0A195CNF7)
  succinate + ATP + CoA = succinyl-CoA + ADP + phosphate [RHEA:17661]
  GTP + succinate + CoA = succinyl-CoA + GDP + phosphate [RHEA:22120]
Step 1 of 1: succinate--CoA ligase (GDP-forming) (EC 6.2.1.4). Genes: ALC62_07298 (A0A195CM68)
  GTP + succinate + CoA = succinyl-CoA + GDP + phosphate [RHEA:22120]

Sub-pathway: fumarate from succinate (eukaryal route)
Step 1 of 1: succinate dehydrogenase (EC 1.3.5.1). Genes: ALC62_03655 (A0A195CXH9), ALC62_02361 (A0A195D1F8)
  a quinone + succinate = fumarate + a quinol [RHEA:40523]

Not placed at a step:
Other members. Genes: ALC62_15872 (A0A195BXX9), ALC62_02358 (A0A195D1B2)

Pathway: tricarboxylic acid cycle (carbohydrate metabolism) in Cyphomyrmex costatus.
